EMBL GEMs Clostridium magnum DSM 2767: Energy Metabolism
Organism: Clostridium magnum DSM 2767
8 reactions and 19 genes.
The model file names no subsystems; reactions are grouped by the subsystem or pathway that their identifiers have in BiGG, VMH, KEGG or MetaCyc, so a group may be only a fragment of its pathway.

1. Quinon:iron(III) oxidoreductase
   2 Fe3+ [extracellular space] + Ubiquinol [cytosol] => 2 Fe2+ [extracellular space] + 2 H+ [extracellular space] + Ubiquinone [cytosol]

2. NADH dehydrogenase
   3 H+ [cytosol] + Nicotinamide adenine dinucleotide - reduced [cytosol] + Ubiquinone [cytosol] => Nicotinamide adenine dinucleotide [cytosol] + 2 H+ [extracellular space] + Ubiquinol [cytosol]
   Genes: WP_066621929.1 or WP_066630509.1

3. Succinate dehydrogenase cytochrome b
   Flavin adenine dinucleotide reduced + Ubiquinone => Flavin adenine dinucleotide oxidized + Ubiquinol  (cytosol)
   Genes: WP_066628373.1

4. Ferredoxin NADH linked hydrogenase
   3 H+ + Nicotinamide adenine dinucleotide - reduced + Ferredoxin (reduced form 4:2) => 2 H2 + Nicotinamide adenine dinucleotide + Ferredoxin (oxidized form 4:2)  (cytosol)
   Genes: (WP_066621544.1 and WP_066621546.1 and WP_066621547.1) or (WP_066621928.1 and WP_066621929.1 and WP_066623036.1) or (WP_066618330.1 and WP_066618332.1 and WP_066618340.1 and WP_066618342.1 and WP_066620361.1)

5. Ferredoxin NADPH linked hydrogenase
   2 H2 + Nicotinamide adenine dinucleotide phosphate + Ferredoxin (oxidized form 4:2) <=> 3 H+ + Nicotinamide adenine dinucleotide phosphate - reduced + Ferredoxin (reduced form 4:2)  (cytosol)
   Genes: (WP_066621544.1 and WP_066621546.1 and WP_066621547.1) or (WP_066618330.1 and WP_066618332.1 and WP_066618340.1 and WP_066618342.1 and WP_066620361.1)

6. NAD:FAD oxidoreductase
   Flavin adenine dinucleotide reduced + 2 Nicotinamide adenine dinucleotide + Ferredoxin (reduced form 4:2) <=> Flavin adenine dinucleotide oxidized + 2 Nicotinamide adenine dinucleotide - reduced + Ferredoxin (oxidized form 4:2)  (cytosol)
   Genes: WP_066622777.1 and WP_066622779.1

7. Rubredoxin oxidoreductase
   Nicotinamide adenine dinucleotide - reduced + 2 Rubredoxin oxidized => H+ + Nicotinamide adenine dinucleotide + 2 Rubredoxin reduced  (cytosol)
   Genes: (WP_066617556.1 and WP_066620912.1) or (WP_066620912.1 and WP_066625555.1)

8. Rubredoxin oxygen reductase
   4 H+ + O2 + 4 Rubredoxin reduced => 2 H2O + 4 Rubredoxin oxidized  (cytosol)
   Genes: (WP_066617556.1 and WP_066628208.1) or (WP_066625555.1 and WP_066628208.1)